MapMan bin: Phytohormone action > signalling peptides > NCRP (non-cysteine-rich-peptide) category > CLE-TDIF-peptide activity > TDIF-precursor polypeptide
Species: Miscanthus sinensis
Database: MapMan bin assignment (PLAZA 5.0)
Identifier: 11.10.1.9.1
Parent bin: Phytohormone action > signalling peptides > NCRP (non-cysteine-rich-peptide) category > CLE-TDIF-peptide activity

Genes assigned to this bin (3):
- Misin06G138900
- Misin08G320400
- Misin07G536400
